A KEGG organism pathway
Organism: Sphingobium cloacae (Prokaryotes > Bacteria > Alphaproteobacteria > Sphingobium)
The steps and any description are KEGG's general ones. This genome's genes are matched to them by orthology.
Only part of this genome's gene assignments is listed here.

Reactions
* Cyclohexane-1-carboxylate => trans-4-Hydroxycyclohexanecarboxylate. Cyclohexane-1-carboxylate + 2 Reduced ferredoxin + Oxygen + 2 H+ <=> trans-4-Hydroxycyclohexanecarboxylate + 2 Oxidized ferredoxin + H2O (R13327, EC 1.14.15.40). Catalysed by 3-phenylpropionate/trans-cinnamate dioxygenase ferredoxin reductase component: SCLO_1012290.
* 2-Hydroxy-2,4-pentadienoate => 4-Hydroxy-2-oxopentanoate. 2-Hydroxy-2,4-pentadienoate + H2O <=> 4-Hydroxy-2-oxopentanoate (R02601, EC 4.2.1.80). Catalysed by 2-keto-4-pentenoate hydratase: SCLO_1013990.
* Benzene-1,2,4-triol => 3-Hydroxy-cis,cis-muconate. Benzene-1,2,4-triol + Oxygen <=> 3-Hydroxy-cis,cis-muconate (R04061, EC 1.13.11.37). Catalysed by hydroxyquinol 1,2-dioxygenase: SCLO_5000160, hedE (SCLO_6000330).
* 2-Maleylacetate => 3-Oxoadipate. 3-Oxoadipate + NAD+ <=> 2-Maleylacetate + NADH + H+ (R02988, EC 1.3.1.32). Catalysed by maleylacetate reductase: SCLO_5000170, hqdD (SCLO_6000320).
* 3-Oxoadipyl-CoA => Succinyl-CoA + Acetyl-CoA. Succinyl-CoA + Acetyl-CoA <=> CoA + 3-Oxoadipyl-CoA (R00829, EC 2.3.1.16, 2.3.1.174). Catalysed by acetyl-CoA acyltransferase: SCLO_1006420; 3-oxoadipyl-CoA thiolase: SCLO_6000230.
* 2-Maleylacetate => 3-Oxoadipate. 3-Oxoadipate + NADP+ <=> 2-Maleylacetate + NADPH + H+ (R02989, EC 1.3.1.32). Catalysed by maleylacetate reductase: SCLO_5000170, hqdD.
* 2-Carboxy-2,5-dihydro-5-oxofuran-2-acetate <=> 2-Oxo-2,3-dihydrofuran-5-acetate. 2-Carboxy-2,5-dihydro-5-oxofuran-2-acetate <=> 2-Oxo-2,3-dihydrofuran-5-acetate + CO2 (R03470, EC 4.1.1.44). Catalysed by 4-carboxymuconolactone decarboxylase: SCLO_1013910.
* 4-Hydroxybenzoyl-CoA => 4-Hydroxybenzoate. 4-Hydroxybenzoyl-CoA + H2O <=> 4-Hydroxybenzoate + CoA (R01301, EC 3.1.2.23). Catalysed by 4-hydroxybenzoyl-CoA thioesterase: SCLO_1003250.
* 3-Hydroxypimeloyl-CoA => 3-Oxopimeloyl-CoA. 3-Hydroxypimeloyl-CoA + NAD+ <=> 3-Oxopimeloyl-CoA + NADH + H+ (R05305, EC 1.1.1.35). Catalysed by 3-hydroxyacyl-CoA dehydrogenase / enoyl-CoA hydratase / 3-hydroxybutyryl-CoA epimerase: SCLO_1012600; 3-hydroxyacyl-CoA dehydrogenase: SCLO_1006290.
* 3-Oxopimeloyl-CoA => Glutaryl-CoA. 3-Oxopimeloyl-CoA + CoA <=> Glutaryl-CoA + Acetyl-CoA (R05586, EC 2.3.1.16). Catalysed by acetyl-CoA acyltransferase: SCLO_1006420.
* Glutaryl-CoA => Crotonoyl-CoA. Glutaryl-CoA + Electron-transferring flavoprotein <=> Crotonoyl-CoA + Reduced electron-transferring flavoprotein + CO2 (R02488, EC 1.3.8.6). Catalysed by glutaryl-CoA dehydrogenase: SCLO_1005740.
* Crotonoyl-CoA => (S)-3-Hydroxybutanoyl-CoA. (S)-3-Hydroxybutanoyl-CoA <=> Crotonoyl-CoA + H2O (R03026, EC 4.2.1.17). Catalysed by enoyl-CoA hydratase: SCLO_1012530; 3-hydroxyacyl-CoA dehydrogenase / enoyl-CoA hydratase / 3-hydroxybutyryl-CoA epimerase: SCLO_1012600.
* (S)-3-Hydroxybutanoyl-CoA => Acetoacetyl-CoA. (S)-3-Hydroxybutanoyl-CoA + NADP+ <=> Acetoacetyl-CoA + NADPH + H+ (R01976, EC 1.1.1.157). Catalysed by 3-hydroxybutyryl-CoA dehydrogenase: SCLO_1019870, SCLO_2000770.
* Acetoacetyl-CoA => Acetyl-CoA. 2 Acetyl-CoA <=> CoA + Acetoacetyl-CoA (R00238, EC 2.3.1.16, 2.3.1.9). Catalysed by acetyl-CoA C-acetyltransferase: SCLO_1000710, SCLO_1001480, SCLO_1004050, SCLO_1006420, SCLO_1006510, SCLO_1009140, SCLO_1012590, SCLO_1028370.

Name of this pathway: Benzoate degradation - Sphingobium cloacae
KEGG pathway sclo00362
Class: Metabolism > Xenobiotics biodegradation and metabolism
